Teichoic acid biosynthesis - Diaphorobacter limosus
KEGG pathway dls00552
Organism: Diaphorobacter limosus (Prokaryotes > Bacteria > Betaproteobacteria > Diaphorobacter)
The steps and any description are KEGG's general ones. This genome's genes are matched to them by orthology.
Class: Metabolism > Glycan biosynthesis and metabolism

## Reactions
di-trans,poly-cis-Undecaprenyl diphosphate => di-trans,poly-cis-Undecaprenyl phosphate. di-trans,poly-cis-Undecaprenyl diphosphate + H2O <=> di-trans,poly-cis-Undecaprenyl phosphate + Orthophosphate (R05627, EC 3.6.1.27). Catalysed by undecaprenyl-diphosphatase: P4826_19480.
